Siroheme biosynthesis in Sphingomonas zeae

Class: Porphyrin-containing compound metabolism. Proteins placed by automatic annotation (unreviewed entries).

Sub-pathway: sirohydrochlorin from precorrin-2
Step 1 of 1: precorrin-2 dehydrogenase (EC 1.3.1.76). Genes: HP438_17010 (A0A7Y6B774)
  precorrin-2 + NAD(+) = sirohydrochlorin + NADH + 2 H(+) [RHEA:15613]

Not placed at a step:
Other members. Genes: cobA (HP438_01895, A0A7Y6B1J9), cobA (HP438_15145, A0A7Y6EI88), cobA (HP438_19500, A0A7Y6EJF7)
